Pathway: Carotenoid biosynthesis - Methylobacterium indicum
KEGG pathway mind00906
Organism: Methylobacterium indicum (Prokaryotes > Bacteria > Alphaproteobacteria > Methylobacterium)
The steps and any description are KEGG's general ones. This genome's genes are matched to them by orthology.
Class: Metabolism > Metabolism of terpenoids and polyketides

[Lycopene biosynthesis, geranylgeranyl-PP => lycopene (module M00097, complete in this genome)]
(1) Geranylgeranyl diphosphate => Prephytoene diphosphate. 2 Geranylgeranyl diphosphate <=> Diphosphate + Prephytoene diphosphate (R02065, EC 2.5.1.32). Catalysed by 15-cis-phytoene synthase: mvi_09370, mvi_30430.
(2) Prephytoene diphosphate => 15-cis-Phytoene. Prephytoene diphosphate <=> Diphosphate + 15-cis-Phytoene (R04218, EC 2.5.1.32). Catalysed by 15-cis-phytoene synthase: mvi_09370, mvi_30430.
(3) 15-cis-Phytoene => 15,9'-dicis-Phytofluene. Reaction R09653. No gene is listed for this step.
(4) 15,9'-dicis-Phytofluene => 9,15,9'-tricis-zeta-Carotene. Reaction R09654. No gene is listed for this step.
(5) 9,15,9'-tricis-zeta-Carotene => 9,9'-dicis-zeta-Carotene. Reaction R09655. No gene is listed for this step.
(6) 9,9'-dicis-zeta-Carotene => 7,9,9'-tricis-Neurosporene. Reaction R09656. No gene is listed for this step.
(7) 7,9,9'-tricis-Neurosporene => 7,9,7',9'-tetracis-Lycopene. Reaction R09658. No gene is listed for this step.
(8) 7,9,7',9'-tetracis-Lycopene => Lycopene. Reaction R07512. No gene is listed for this step.
(9) From the product of step 2: 15-cis-Phytoene => all-trans-Phytofluene. 15-cis-Phytoene + Acceptor <=> all-trans-Phytofluene + Reduced acceptor (R09692, EC 1.3.99.28, 1.3.99.29, 1.3.99.31). Catalysed by phytoene desaturase: mvi_09360, crtI (mvi_27450).
(10) all-trans-Phytofluene => all-trans-zeta-Carotene. all-trans-Phytofluene + Acceptor <=> all-trans-zeta-Carotene + Reduced acceptor (R04787, EC 1.3.99.28, 1.3.99.29, 1.3.99.31). Catalysed by phytoene desaturase: mvi_09360, crtI.
(11) all-trans-zeta-Carotene => all-trans-Neurosporene. all-trans-zeta-Carotene + Reduced acceptor + Oxygen <=> all-trans-Neurosporene + 2 H2O + Acceptor (R04798, EC 1.3.99.26, 1.3.99.28, 1.3.99.31). Catalysed by phytoene desaturase: mvi_09360, crtI.
(12) all-trans-Neurosporene => Lycopene. all-trans-Neurosporene + Reduced acceptor + Oxygen <=> Lycopene + Acceptor + 2 H2O (R04800, EC 1.3.99.26, 1.3.99.31). Catalysed by phytoene desaturase: mvi_09360, crtI.

[Spirilloxanthin biosynthesis, bacteria, lycopene => spirilloxanthin (module M01039, complete in this genome)]
(1) Lycopene => 1-Hydroxy-1,2-dihydrolycopene. Lycopene + H2O <=> 1-Hydroxy-1,2-dihydrolycopene (R07519, EC 4.2.1.131). Catalysed by carotenoid 1,2-hydratase: mvi_08930.
(2) 1-Hydroxy-1,2-dihydrolycopene => 3,4-Dehydrorhodopin. 1-Hydroxy-1,2-dihydrolycopene + Acceptor <=> 3,4-Dehydrorhodopin + Reduced acceptor (R07520, EC 1.3.99.27). Catalysed by 1-hydroxycarotenoid 3,4-desaturase: mvi_08940.
(3) 3,4-Dehydrorhodopin => Anhydrorhodovibrin. 3,4-Dehydrorhodopin + S-Adenosyl-L-methionine <=> Anhydrorhodovibrin + S-Adenosyl-L-homocysteine (R07521, EC 2.1.1.210). Catalysed by demethylspheroidene O-methyltransferase: mvi_08960.
(4) Anhydrorhodovibrin => Rhodovibrin. Anhydrorhodovibrin + H2O <=> Rhodovibrin (R07522, EC 4.2.1.131). Catalysed by carotenoid 1,2-hydratase: mvi_08930.
(5) Rhodovibrin <=> Hydroxyspirilloxanthin (R07523, EC 1.3.99.27). Catalysed by 1-hydroxycarotenoid 3,4-desaturase: mvi_08940.
(6) Hydroxyspirilloxanthin => Spirilloxanthin. Hydroxyspirilloxanthin + S-Adenosyl-L-methionine <=> Spirilloxanthin + S-Adenosyl-L-homocysteine (R07524, EC 2.1.1.210). Catalysed by demethylspheroidene O-methyltransferase: mvi_08960.

[Further reactions]
  4,4'-Diaponeurosporen-4-al => 4,4'-Diaponeurosporenic acid. 4,4'-Diaponeurosporen-4-al + Reduced acceptor + Oxygen <=> 4,4'-Diaponeurosporenic acid + Acceptor + H2O (R09728, EC 1.2.99.-). Catalysed by diapolycopene oxygenase: mvi_47440.
  gamma-Carotene => 1'-Hydroxy-gamma-carotene. gamma-Carotene + H2O <=> 1'-Hydroxy-gamma-carotene (R07516, EC 4.2.1.131). Catalysed by carotenoid 1,2-hydratase: mvi_08930.
  1'-Hydroxy-1',2'-dihydro-beta,psi-caroten-4'-one => Thiothece-474. 1'-Hydroxy-1',2'-dihydro-beta,psi-caroten-4'-one + S-Adenosyl-L-methionine <=> Thiothece-474 + S-Adenosyl-L-homocysteine (R12753, EC 2.1.1.210). Catalysed by demethylspheroidene O-methyltransferase: mvi_08960.
  Prephytoene diphosphate => 15-cis-Phytoene. Prephytoene diphosphate <=> all-trans-Phytoene + Diphosphate (R07270, EC 2.5.1.32). Catalysed by 15-cis-phytoene synthase: mvi_09370, mvi_30430.
  all-trans-Neurosporene => Chloroxanthin. all-trans-Neurosporene + H2O <=> Chloroxanthin (R07532, EC 4.2.1.131). Catalysed by carotenoid 1,2-hydratase: mvi_08930.
  Chloroxanthin => 3,4-Dihydrospheroidene. Chloroxanthin + S-Adenosyl-L-methionine <=> 3,4-Dihydrospheroidene + S-Adenosyl-L-homocysteine (R07533, EC 2.1.1.210). Catalysed by demethylspheroidene O-methyltransferase: mvi_08960.
  Chloroxanthin <=> Demethylspheroidene (R07534, EC 1.3.99.27). Catalysed by 1-hydroxycarotenoid 3,4-desaturase: mvi_08940.
  Demethylspheroidene => Spheroidene. Demethylspheroidene + S-Adenosyl-L-methionine <=> Spheroidene + S-Adenosyl-L-homocysteine (R07535, EC 2.1.1.210). Catalysed by demethylspheroidene O-methyltransferase: mvi_08960.
  Spheroidene => Hydroxyspheroidene. Spheroidene + H2O <=> Hydroxyspheroidene (R07536, EC 4.2.1.131). Catalysed by carotenoid 1,2-hydratase: mvi_08930.
  Spheroidenone => Hydroxyspheroidenone. Spheroidenone + H2O <=> Hydroxyspheroidenone (R07539, EC 4.2.1.131). Catalysed by carotenoid 1,2-hydratase: mvi_08930.
  1-Hydroxy-1,2-dihydrolycopene => 3,4-Dihydroanhydrorhodovibrin. 1-Hydroxy-1,2-dihydrolycopene + S-Adenosyl-L-methionine <=> 3,4-Dihydroanhydrorhodovibrin + S-Adenosyl-L-homocysteine (R07527, EC 2.1.1.210). Catalysed by demethylspheroidene O-methyltransferase: mvi_08960.
  3,4-Dihydroanhydrorhodovibrin => 3',4'-Dihydrorhodovibrin. 3,4-Dihydroanhydrorhodovibrin + H2O <=> 3',4'-Dihydrorhodovibrin (R07528, EC 4.2.1.131). Catalysed by carotenoid 1,2-hydratase: mvi_08930.
  3',4'-Dihydrorhodovibrin => 3,4,3',4'-Tetrahydrospirilloxanthin. 3',4'-Dihydrorhodovibrin + S-Adenosyl-L-methionine <=> 3,4,3',4'-Tetrahydrospirilloxanthin + S-Adenosyl-L-homocysteine (R07529, EC 2.1.1.210). Catalysed by demethylspheroidene O-methyltransferase: mvi_08960.
  4,4'-Diaponeurosporene => 4,4'-Diaponeurosporenic acid. 4,4'-Diaponeurosporene + 3 Reduced acceptor + 3 Oxygen <=> 4,4'-Diaponeurosporenic acid + 3 Acceptor + 4 H2O (R07654). Catalysed by diapolycopene oxygenase: mvi_47440.
  4,4'-Diapolycopene => 4,4'-Diapolycopenedial. 4,4'-Diapolycopene + 4 Reduced acceptor + 4 Oxygen <=> 4,4'-Diapolycopenedial + 4 Acceptor + 6 H2O (R09671, EC 1.14.99.44). Catalysed by diapolycopene oxygenase: mvi_47440.
  Chlorobactene => Hydroxychlorobactene. Chlorobactene + H2O <=> Hydroxychlorobactene (R07543, EC 4.2.1.131). Catalysed by carotenoid 1,2-hydratase: mvi_08930.
  1'-Hydroxy-gamma-carotene <=> 1'-Hydroxytorulene (R07517, EC 1.14.99.-). Catalysed by 1-hydroxycarotenoid 3,4-desaturase: mvi_08940.

[Modules complete in this genome]
  Lycopene biosynthesis, geranylgeranyl-PP => lycopene (M00097)
  Spirilloxanthin biosynthesis, bacteria, lycopene => spirilloxanthin (M01039)
